Vesicle trafficking > exocytic trafficking > Exocyst complex > component EXO84
Ananas comosus, MapMan bin assignment (PLAZA 5.0)

Identifier: 22.5.1.8
Parent bin: Vesicle trafficking > exocytic trafficking > Exocyst complex

Genes assigned to this bin (4):
- LOC109712508 (exocyst complex component EXO84B-like)
- Aco027365
- Aco010137
- LOC109709372 (exocyst complex component EXO84B-like)
